Tyrosine, Tryptophan, and Phenylalanine Metabolism in Gaetbulibacter saemankumensis DSM 17032
Subsystem of EMBL GEMs Gaetbulibacter saemankumensis DSM 17032, a genome-scale metabolic model of Gaetbulibacter saemankumensis DSM 17032. It holds 20 reactions and 19 genes.
The model file names no subsystems; reactions are grouped by the subsystem or pathway that their identifiers have in BiGG, VMH, KEGG or MetaCyc, so a group may be only a fragment of its pathway.

1. 3-deoxy-D-arabino-heptulosonate 7-phosphate synthetase, EC 2.5.1.54
   D-Erythrose 4-phosphate + H2O + Phosphoenolpyruvate => 2-Dehydro-3-deoxy-D-arabino-heptonate 7-phosphate + Phosphate  (cytosol)
   Genes: WP_027137650.1

2. 3-dehydroquinate synthase, EC 4.2.3.4
   2-Dehydro-3-deoxy-D-arabino-heptonate 7-phosphate => 3-Dehydroquinate + Phosphate  (cytosol)
   Genes: WP_027136474.1

3. 3-dehydroquinate dehydratase, irreversible, EC 4.2.1.10
   3-Dehydroquinate => 3-Dehydroshikimate + H2O  (cytosol)
   Genes: WP_027137515.1

4. Shikimate dehydrogenase, EC 1.1.1.282
   3-Dehydroshikimate + H+ + NADPH <=> NADP+ + Shikimate  (cytosol)
   Genes: WP_027136849.1

5. Shikimate kinase, EC 2.7.1.71
   ATP + Shikimate => ADP + H+ + Shikimate 5-phosphate  (cytosol)
   Genes: WP_027138905.1

6. 3-phosphoshikimate 1-carboxyvinyltransferase, EC 2.5.1.19
   Phosphoenolpyruvate + Shikimate 5-phosphate <=> 5-O-(1-Carboxyvinyl)-3-phosphoshikimate + Phosphate  (cytosol)
   Genes: WP_027138564.1

7. Chorismate synthase, EC 4.2.3.5
   5-O-(1-Carboxyvinyl)-3-phosphoshikimate => Chorismate + Phosphate  (cytosol)
   Genes: WP_027136544.1

8. Anthranilate synthase, EC 4.1.3.27
   Chorismate + L-Glutamine => Anthranilate + L-Glutamate + H+ + Pyruvate  (cytosol)
   Genes: WP_027138551.1 or WP_027138553.1 or (WP_027138552.1 and WP_027138553.1)

9. Anthranilate phosphoribosyltransferase, EC 2.4.2.18
   Anthranilate + 5-Phospho-alpha-D-ribose 1-diphosphate => Diphosphate + N-(5-Phospho-D-ribosyl)anthranilate  (cytosol)
   Genes: WP_027138551.1 or WP_027138553.1

10. Phosphoribosylanthranilate isomerase (irreversible), EC 5.3.1.24
   N-(5-Phospho-D-ribosyl)anthranilate => 1-(2-Carboxyphenylamino)-1-deoxy-D-ribulose 5-phosphate  (cytosol)
   Genes: WP_027138549.1

11. Indole-3-glycerol-phosphate synthase, EC 4.1.1.48
   1-(2-Carboxyphenylamino)-1-deoxy-D-ribulose 5-phosphate + H+ => C'-(3-Indolyl)-glycerol 3-phosphate + CO2 + H2O  (cytosol)
   Genes: WP_027138549.1 or WP_027138550.1

12. Tryptophan synthase (indoleglycerol phosphate), EC 4.2.1.20
   C'-(3-Indolyl)-glycerol 3-phosphate + L-Serine => Glyceraldehyde 3-phosphate + H2O + L-Tryptophan  (cytosol)
   Genes: WP_027138547.1

13. Tryptophan synthase (indoleglycerol phosphate), EC 4.2.1.20
   C'-(3-Indolyl)-glycerol 3-phosphate => Glyceraldehyde 3-phosphate + Indole  (cytosol)
   Genes: WP_027138547.1

14. Tryptophan synthase (indole), EC 4.2.1.20
   Indole + L-Serine => H2O + L-Tryptophan  (cytosol)
   Genes: WP_027138548.1

15. Phenylalanine transaminase, EC 2.6.1.9
   2-Oxoglutarate + L-Phenylalanine <=> L-Glutamate + Phenylpyruvate  (cytosol)
   Genes: WP_027137082.1 or WP_027137138.1 or WP_027137652.1

16. Tyrosine transaminase, EC 2.6.1.1, 2.6.1.5, 2.6.1.57
   2-Oxoglutarate + L-Tyrosine <=> 3-(4-Hydroxyphenyl)pyruvate + L-Glutamate  (cytosol)
   Genes: WP_027137082.1 or WP_027137138.1 or WP_027137652.1

17. Indolepyruvate ferredoxin oxidoreductase (phenylpyvurate)
   CoA + Phenylpyruvate + Ferredoxin (oxidized form 4:2) <=> CO2 + H+ + Phenylacetyl-CoA + Ferredoxin (reduced form 4:2)  (cytosol)

18. Chorismate mutase, EC 5.4.99.5
   Chorismate => Prephenate  (cytosol)
   Genes: WP_027137650.1 or WP_027137653.1

19. Prephenate dehydrogenase, EC 1.3.1.12
   NAD+ + Prephenate => 3-(4-Hydroxyphenyl)pyruvate + CO2 + NADH  (cytosol)
   Genes: WP_027137651.1

20. Prephenate dehydratase, EC 4.2.1.91
   H+ + Prephenate => CO2 + H2O + Phenylpyruvate  (cytosol)
   Genes: WP_027137653.1

Genes: WP_027138551.1, WP_027138553.1, WP_027138552.1, WP_027137650.1, WP_027137653.1, WP_027136544.1, WP_027136474.1, WP_027137515.1, WP_027138549.1, WP_027138550.1, WP_027137082.1, WP_027137138.1, WP_027137652.1, WP_027137651.1, WP_027138564.1, WP_027136849.1, WP_027138905.1, WP_027138547.1, WP_027138548.1